One subsystem of AGORA2 Fructobacillus tropaeoli F214 1, a genome-scale metabolic model of Fructobacillus tropaeoli F214 1, version 2.01: 103 reactions and 111 genes.

reaction | equation | compartment | EC | gene rule | PMID
Demand for ATP, Cytosolic | ATP + H2O => ADP + H+ + phosphate | cytosol | - | - | -
DNA replication | => DNA replication | cytosol | - | AOQ32_RS05885 and AOQ32_RS03255 and AOQ32_RS05910 and unknown gene and AOQ32_RS02805 and AOQ32_RS03055 and AOQ32_RS00440 and AOQ32_RS02120 and AOQ32_RS02040 and unknown gene and AOQ32_RS05890 and AOQ32_RS06280 and AOQ32_RS00480 and (AOQ32_RS06530 or AOQ32_RS07735) and unknown gene and AOQ32_RS00675 and AOQ32_RS01335 and AOQ32_RS06255 and AOQ32_RS00475 and AOQ32_RS05905 and AOQ32_RS03440 and AOQ32_RS03260 and AOQ32_RS00915 | -
Protein biosynthesis | => Protein biosynthesis | cytosol | - | AOQ32_RS06535 and (AOQ32_RS00665 or AOQ32_RS08585) and AOQ32_RS02740 and AOQ32_RS06525 and AOQ32_RS05225 and AOQ32_RS05345 and AOQ32_RS02220 and AOQ32_RS02390 and AOQ32_RS05600 and AOQ32_RS05260 and AOQ32_RS06230 and AOQ32_RS05255 and AOQ32_RS00805 and AOQ32_RS01290 and AOQ32_RS05305 and AOQ32_RS05605 and AOQ32_RS02710 and AOQ32_RS02735 and AOQ32_RS05290 and AOQ32_RS05280 and AOQ32_RS02385 and AOQ32_RS05340 and AOQ32_RS05275 and AOQ32_RS02870 and AOQ32_RS04125 and AOQ32_RS06345 and AOQ32_RS02885 and AOQ32_RS05285 and AOQ32_RS05120 and AOQ32_RS02755 and AOQ32_RS05115 and AOQ32_RS02320 and AOQ32_RS06235 and AOQ32_RS04690 and AOQ32_RS00660 and AOQ32_RS00505 and AOQ32_RS05245 and AOQ32_RS01635 and AOQ32_RS05950 and AOQ32_RS06225 and AOQ32_RS05235 and AOQ32_RS05590 and AOQ32_RS04145 and AOQ32_RS05220 and AOQ32_RS05310 and AOQ32_RS01330 and AOQ32_RS02880 and unknown gene and AOQ32_RS06515 and AOQ32_RS00540 and AOQ32_RS05215 and AOQ32_RS01190 and AOQ32_RS05270 and AOQ32_RS05240 and AOQ32_RS05230 and AOQ32_RS04590 and AOQ32_RS05265 and AOQ32_RS05250 and AOQ32_RS05190 and AOQ32_RS06340 and AOQ32_RS01195 and AOQ32_RS01075 and AOQ32_RS02890 and AOQ32_RS00545 and AOQ32_RS05295 and AOQ32_RS02875 and AOQ32_RS08565 and AOQ32_RS06145 and AOQ32_RS05300 and AOQ32_RS03940 and AOQ32_RS05365 and AOQ32_RS02245 and AOQ32_RS02215 and AOQ32_RS03320 and AOQ32_RS05195 and AOQ32_RS05915 and AOQ32_RS05180 | -
RNA transcription | => RNA transcription | cytosol | - | AOQ32_RS06480 and AOQ32_RS02095 and (AOQ32_RS01985 or AOQ32_RS06180 or AOQ32_RS06695) and AOQ32_RS05920 and AOQ32_RS00650 and AOQ32_RS00910 and unknown genes and AOQ32_RS05185 and AOQ32_RS01180 and AOQ32_RS06475 and AOQ32_RS06185 and AOQ32_RS02810 | -
Boundary reactions, cytosol, leaves the system: 4-Hydroxy-benzyl alcohol; 5-deoxyribose; L-homocysteine.
Boundary reactions, extracellular space, both ways: 1,2-Diacyl-sn-glycerol (dioctadecanoyl, n-C18:0); meso-2,6-Diaminoheptanedioate; 4-hydroxybenzoate; Acetate; Adenosylcobalamin; D-alanine; L-alanyl-L-aspartate; L-alanyl-L-glutamine; L-alanyl-L-glutamate; L-alanylglycine; L-alanyl-L-histidine; L-alanyl-L-leucine; L-alanyl-L-threonine; L-arginine; Arsenobetaine; L-asparagine; Biotin; calcium(2+); Cob(I)alamin; Cob(II)alamin; Cadmium; cellobiose; L-cysteinylglycine; Chloride; Carbon dioxide; Co2+; crotonobetaine; Cu2+; Fe2+; Fe3+; Folate; D-Fructose; gamma-butyrobetaine; D-glucose; D-gluconate; L-glutamine; Glycine; Glycyl-L-asparagine; Glycyl-L-aspartate; glycine betaine; Glycerol; Gly-Cys; Glycyl-L-glutamine; Glycyl-L-glutamate; Glycylleucine; Glycyl-L-methionine; Glycylphenylalanine; Glycylproline; Glycyl-L-tyrosine; Oxidized glutathione; proton; Water; Hg2+; L-histidine; Hypoxanthine; L-isoleucine; potassium; D-lactate; L-leucine; L-lysine; D-Methionine; L-methionine; L-methionyl-L-alanine; L-methionine-R-sulfoxide; L-Methionine Sulfoxide; magnesium; Mn2+; D-Mannitol; Menaquinone 7; Sodium; Ammonium; NMN; O2; octadecenoate (n-C18:1); Lead; L-phenylalanine; Protoheme; hydrogenphosphate; (R)-Pantothenate; Putrescine; Riboflavin; D-serine; L-serine; Siroheme; sulfate; Spermidine; Succinate; Thiamin; L-tryptophan; L-tyrosine; uracil; L-valine; Xanthine; Zinc.
Boundary reactions, cytosol, both ways: Produced biomass; Peptidoglycan polymer (n-1 subunits).

Subsystem: Exchange/demand reaction